# Photosynthesis > photophosphorylation > photosystem II > PS-II complex > reaction center complex > component CP43/PsbC

Organism: Populus trichocarpa
Source: MapMan bin assignment (PLAZA 5.0)

Genes assigned to this bin (1):
- LOC127904143 (photosystem II CP43 reaction center protein)

Identifier: 1.1.1.2.1.4
Parent bin: Photosynthesis > photophosphorylation > photosystem II > PS-II complex > reaction center complex
